Organism: Puccinia sorghi. Proteins placed by automatic annotation (unreviewed entries).

Member: thymidylate synthase (EC 2.1.1.45). Genes: thyA (VP01_71g17, A0A0L6UD85)
  dUMP + (6R)-5,10-methylene-5,6,7,8-tetrahydrofolate = 7,8-dihydrofolate + dTMP [RHEA:12104]

Pathway: dTTP biosynthesis (pyrimidine metabolism) in Puccinia sorghi.
